One subsystem of EMBL GEMs Maricaulis maris MCS10, a genome-scale metabolic model of Maricaulis maris MCS10: 7 reactions and 6 genes.
The model file names no subsystems; reactions are grouped by the subsystem or pathway that their identifiers have in BiGG, VMH, KEGG or MetaCyc, so a group may be only a fragment of its pathway.

1. 3-hydroxyacyl-CoA dehydratase (3-hydroxyisobutyryl-CoA) (mitochondria), EC 4.2.1.17
   H2O + 2-Methylprop-2-enoyl-CoA → (S)-3-Hydroxyisobutyryl-CoA  (cytosol)

2. 2 Methylprop 2 enoyl CoA  2 Methylbut 2 enoyl CoA, EC 4.2.1.17
   H2O + Trans-2-Methylbut-2-enoyl-CoA ⇌ (S)-3-Hydroxy-2-methylbutyryl-CoA  (cytosol)
   Genes: WP_011642208.1 or WP_011643613.1

3. 3 hydroxyacyl CoA dehydrogenase  2 Methylacetoacetyl CoA, EC 1.1.1.35
   NAD+ + (S)-3-Hydroxy-2-methylbutyryl-CoA ⇌ H+ + NADH + 2-Methyl-3-acetoacetyl-CoA  (cytosol)

4. 2-Methylacetyl-CoA thiolase, EC 2.3.1.9
   CoA + 2-Methyl-3-acetoacetyl-CoA → Acetyl-CoA + Propanoyl-CoA  (cytosol)

5. 2-oxoisovalerate dehydrogenase (acylating; 4-methyl-2-oxopentaoate), EC 1.2.1.25
   4-Methyl-2-oxopentanoate + CoA + NAD+ → CO2 + NADH + Isovaleryl-CoA  (cytosol)
   Genes: WP_011642644.1 and WP_011642645.1 and WP_011642646.1 and WP_041636747.1

6. 2-oxoisovalerate dehydrogenase (acylating; 3-methyl-2-oxobutanoate), EC 1.2.1.25
   3-Methyl-2-oxobutanoate + CoA + NAD+ → CO2 + NADH + Isobutyryl-CoA  (cytosol)
   Genes: WP_011642644.1 and WP_011642645.1 and WP_011642646.1 and WP_041636747.1

7. 2-oxoisovalerate dehydrogenase (acylating; 3-methyl-2-oxopentanoate), EC 1.2.1.25
   (S)-3-Methyl-2-oxopentanoate + CoA + NAD+ → CO2 + NADH + 2-Methylbutanoyl-CoA  (cytosol)
   Genes: WP_011642644.1 and WP_011642645.1 and WP_011642646.1 and WP_041636747.1

Genes: WP_011642208.1, WP_011643613.1, WP_011642644.1, WP_011642645.1, WP_011642646.1, WP_041636747.1

Subsystem: Valine, leucine and isoleucine degradation